tetrahydrofolate salvage from 5,10-methenyltetrahydrofolate

Organism: Zea mays CML228
Source: MaizeGDB_E2P2_CML228 E2P2 pathway table (computationally predicted pathway/genome database)

Reactions in order:
1. a 5,10-methenyltetrahydrofolate + H2O <=> an N10-formyltetrahydrofolate + H+ (EC 3.5.4.9; METHENYLTHFCYCLOHYDRO-RXN)
   enzyme: methenyltetrahydrofolate cyclohydrolase, encoded by Zm00022ab099000, Zm00022ab210900, Zm00022ab360430
2. an N10-formyltetrahydrofolate + N1-(5-phospho-β-D-ribosyl)glycinamide => a tetrahydrofolate + N2-formyl-N1-(5-phospho-β-D-ribosyl)glycinamide + H+ (EC 2.1.2.2; GART-RXN)
   enzyme: phosphoribosylglycinamide formyltransferase 1, encoded by Zm00022ab083070

Genes (4): Zm00022ab099000, Zm00022ab210900, Zm00022ab360430, Zm00022ab083070

Identifier: PWY-6613
Synonyms: folic acid salvage; folate salvage; THF salvage
Pathway class: Folate Biosynthesis
Linked pathways: 5,6,7,8-tetrahydrofolate -> folate polyglutamylation
Evidence in the reference record: experimental

Summary (from the reference record of this pathway):
General Background

Tetrahydrofolate (vitamin B9) and its derivatives, commonly termed folates, are essential cofactors that facilitate the transfer of one-carbon units from donor molecules into important biosynthetic pathways leading to methionine, purine, and pyrimidine biosynthesis. Folates also mediate the interconversion of serine and glycine, play a role in histidine catabolism [PMID 11001804], and in plants are also involved in photorespiration, amino acid metabolism and chloroplastic protein biosynthesis [PMID 11960743] [PMID 12644692].

Folates are abundant in green leaves, and folic acid was initially isolated from a large amount (four tons) of spinach leaves. The name folate is derived from the Latin folium (leaf) [PMID 3067148].

Folates are modified by the addition of glutamate moieties conjugated one to another via a series of γ-glutamyl links to form an oligo-γ-glutamyl tail. The polyglutamylated forms are usually preferred by the enzymes that use folates since the turnover rate of those compounds is markedly increased [PMID 9190084]. In addition, in eukaryotic cells the glutamylated forms of folate facilitate the retention of the vitamin within the cell and its subcellular compartments [PMID 1916088].

tetrahydropteroyl mono-L-glutamate (H4PteGlu1) is merely the parent structure of this large family of coenzymes. Members of the family differ in the oxidation state of the pteridine ring, the character of the one-carbon substituent at the N5 and N10 positions (see folate transformations I), and the number of conjugated glutamate residues (see folate polyglutamylation).

About This Pathway

While plants and many microorganisms can synthesize folate coenzymes by the de novo synthesis pathway (see superpathway of tetrahydrofolate biosynthesis), many of them are also capable of salvaging folate from different varieties, such as the 5,10-methenyl form, or the 5- or 10-formyl forms. This pathway describes the conversion of pre-existing 5,10-methylene-tetrahydrofolate and N10-formyl-tetrahydrofolate to tetrahydrofolate.

As vertebrates are not able to synthesize folate in vivo, they are absolutely dependent on nutritional sources, making folate a vitamin. Food folates exist mainly as the polyglutamylated forms N5-methyl-tetrahydrofolate and N10-formyl-tetrahydrofolate (formyl-H4PteGlun) [PMID 405403]. The polyglutamyl folates are first hydrolyzed to monoglutamate forms by γ-glutamyl hydrolase, and subsequently metabolized into N5-methyl-tetrahydropteroyl mono-L-glutamate. More about that process is found at the pathway glutamate removal from folates.

Insufficient supply of the vitamin in vertebrates leads to anemia in adults, and has been shown to cause neural tube malformation in human embryos [PMID 11744531]. In addition, folate defficiency has been linked to a number of other birth defects, several types of cancer, dementia, affective disorders, Down's syndrom, and serious conditions affecting pregnancy outcome (for a review, see [PMID 11001804]).
